Geranylgeranyldiphosphate biosynthesis II (plastidic)

Organism: Brachypodium distachyon
Source: Plant Reactome R-BDI-1119545; GO: geranylgeranyl diphosphate biosynthetic process (GO:0033386)

Inferred computationally, by protein orthology, from the curated rice pathway; names of forms and residue numbers follow that pathway's proteins.

Part of: Secondary metabolism

Steps:

Step 1. 3-phosphoshikimate 1-carboxyvinyltransferase
IPPP + FAPP -> geranylgeranyl diphosphate + PPi
Location: plastid stroma
Catalyst: 3-phosphoshikimate 1-carboxyvinyltransferase, geranylgeranyl diphosphate synthase activity (EC 2.5.1.29)
Where:
  IPPP = isopentenyl diphosphate(3-)
  FAPP = 2-trans,6-trans-farnesyl diphosphate(3-)
  geranylgeranyl diphosphate = 2-trans,6-trans,10-trans-geranylgeranyl diphosphate
  3-phosphoshikimate 1-carboxyvinyltransferase = any of LOC100830567, LOC100845294

Members (2): LOC100830567, LOC100845294